Multi-process regulation > phosphatidylinositol and inositol phosphate system > degradation > inositol-polyphosphate 1-phosphatase (SAL)
Phyllostachys edulis, MapMan bin assignment (PLAZA 5.0)

Identifier: 27.5.2.3
Parent bin: Multi-process regulation > phosphatidylinositol and inositol phosphate system > degradation

Genes assigned to this bin (2):
- PH02Gene15650
- PH02Gene30402
